A KEGG organism pathway
Organism: Bacillus inaquosorum (Prokaryotes > Bacteria > Bacilli > Bacillus)
Genes are placed on KEGG's reference pathway by orthology. The organism may not use every step.

## Genes
AN935_20980: 16S ribosomal RNA [K01977]
AN935_20975: 23S ribosomal RNA [K01980]
rrf (AN935_21100): 5S ribosomal RNA [K01985]
rrf (AN935_21155): 5S ribosomal RNA [K01985]
AN935_11155: 30S ribosomal protein S1 [K02945]
AN935_08600: 30S ribosomal protein S2 [K02967]
AN935_00620: 30S ribosomal protein S3 [K02982]
AN935_14855: 30S ribosomal protein S4 [K02986]
AN935_00675: 30S ribosomal protein S5 [K02988]
AN935_20855: 30S ribosomal protein S6 [K02990]
AN935_00565: 30S ribosomal protein S7 [K02992]
AN935_00660: 30S ribosomal protein S8 [K02994]
AN935_00765: 30S ribosomal protein S9 [K02996]
AN935_00585: 30S ribosomal protein S10 [K02946]
AN935_00725: 30S ribosomal protein S11 [K02948]
AN935_00560: 30S ribosomal protein S12 [K02950]
AN935_00720: 30S ribosomal protein S13 [K02952]
rpsN (AN935_00655): 30S ribosomal protein S14 [K02954]
AN935_04635: 30S ribosomal protein S14 [K02954]
AN935_08695: 30S ribosomal protein S15 [K02956]
rpsP (AN935_08345): 30S ribosomal protein S16 [K02959]
AN935_00635: 30S ribosomal protein S17 [K02961]
AN935_20845: 30S ribosomal protein S18 [K02963]
AN935_00610: 30S ribosomal protein S19 [K02965]
AN935_12655: 30S ribosomal protein S20 [K02968]
AN935_12585: 30S ribosomal protein S21 [K02970]
AN935_00525: 50S ribosomal protein L1 [K02863]
rplB (AN935_00605): 50S ribosomal protein L2 [K02886]
AN935_00590: 50S ribosomal protein L3 [K02906]
AN935_00595: 50S ribosomal protein L4 [K02926]
AN935_00650: 50S ribosomal protein L5 [K02931]
AN935_00665: 50S ribosomal protein L6 [K02933]
AN935_00555: 50S ribosomal protein L7 [K07590]
AN935_20635: 50S ribosomal protein L9 [K02939]
AN935_00530: 50S ribosomal protein L10 [K02864]
AN935_00520: 50S ribosomal protein L11 [K02867]
rplL (AN935_00535): 50S ribosomal protein L7/L12 [K02935]
AN935_00760: 50S ribosomal protein L13 [K02871]
AN935_00640: 50S ribosomal protein L14 [K02874]
AN935_00685: 50S ribosomal protein L15 [K02876]
AN935_00625: 50S ribosomal protein L16 [K02878]
AN935_00735: 50S ribosomal protein L17 [K02879]
AN935_00670: 50S ribosomal protein L18 [K02881]
AN935_08370: 50S ribosomal protein L19 [K02884]
AN935_14435: 50S ribosomal protein L20 [K02887]
AN935_13695: 50S ribosomal protein L21 [K02888]
AN935_00615: 50S ribosomal protein L22 [K02890]
AN935_00600: 50S ribosomal protein L23 [K02892]
AN935_00645: 50S ribosomal protein L24 [K02895]
AN935_00250: 50S ribosomal protein L25/general stress protein Ctc [K02897]
AN935_13685: 50S ribosomal protein L27 [K02899]
AN935_08260: 50S ribosomal protein L28 [K02902]
AN935_00630: 50S ribosomal protein L29 [K02904]
AN935_00680: 50S ribosomal protein L30 [K02907]
rpmE2 (AN935_15375): 50S ribosomal protein L31 [K02909]
AN935_18760: 50S ribosomal protein L31 [K02909]
rpmF (AN935_07880): 50S ribosomal protein L32 [K02911]
AN935_00505: 50S ribosomal protein L33 [K02913]
AN935_11760: 50S ribosomal protein L33 [K02913]
AN935_12330: 50S ribosomal protein L33 [K02913]
AN935_20935: 50S ribosomal protein L34 [K02914]
rpmI (AN935_14440): 50S ribosomal protein L35 [K02916]
rpmJ (AN935_00715): 50S ribosomal protein L36 [K02919]

This pathway is Ribosome - Bacillus inaquosorum.
KEGG pathway biq03010
Class: Genetic Information Processing > Translation
